Organism: Dipodomys ordii. Proteins placed by automatic annotation (unreviewed entries).

Sub-pathway: pyruvate from L-alanine
Step 1 of 1: alanine transaminase (EC 2.6.1.2). Genes: Gpt (A0A1S3GKE3), Gpt2 (A0A1S3GU98)
  L-alanine + 2-oxoglutarate = pyruvate + L-glutamate [RHEA:19453]

Pathway: L-alanine degradation via transaminase pathway (amino-acid degradation) in Dipodomys ordii.
